Organism: Brassica juncea

Inferred computationally, by protein orthology, from the curated rice pathway; names of forms and residue numbers follow that pathway's proteins.

Steps:

Step 1: leucodelphinidin+O2+alpha-ketoglutarate->delphinidin+H2O+CO2+succinate
Equation: leucodelphinidin + O2 + 2OG -> delphinidin + H2O + CO2 + SUCCA
Compartment: cytosol
Enzyme or catalyst: Homologues of anthocyanidin dioxygenase (LOC_Os01g27490), dioxygenase activity
Where:
  leucodelphinidin = flavan-3,3',4,4',5,5',7-heptol
  2OG = 2-oxoglutarate(2-)
  SUCCA = succinate(2-)
  Homologues of anthocyanidin dioxygenase (LOC_Os01g27490) = any of BjuA03g12340S, BjuA01g32250S, BjuB05g50770S

Genes (3): BjuA01g32250S, BjuA03g12340S, BjuB05g50770S

Name of the pathway: Anthocyanin biosynthesis (delphinidin 3-O-glucoside)
Plant Reactome R-BJU-1119514; GO: anthocyanin-containing compound metabolic process (GO:0046283)

Part of: Secondary metabolism